Organism: Panicum hallii var. hallii ("HAL2")

Inferred computationally, by protein orthology, from the curated rice pathway; names of forms and residue numbers follow that pathway's proteins.

Steps, following the curated links (steps without a link are placed after those that make their inputs):

Step 1. dihydroneopterin aldolase
Reaction: dihydroneopterin -> glycolaldehyde + 6-hydroxymethyl-dihydropterin
Takes place in: cytosol
Catalysed by: dihydroneopterin aldolase, dihydroneopterin aldolase activity (EC 4.1.2.25)
Where:
  dihydroneopterin = 7,8-dihydroneopterin
  dihydroneopterin aldolase = any of GQ55_6G286700, GQ55_2G355200
Next: step 2

Step 2. 2-amino-4-hydroxy-6-hydroxymethyldihydropteridine pyrophosphokinase
Reaction: 6-hydroxymethyl-dihydropterin + ATP -> 2-amino-4-hydroxy-6-hydroxymethyl-7,8-dihydropteridine diphosphate + AMP
Takes place in: cytosol
Catalysed by: Homologues of folic acid synthesis protein (LOC_OS07G42632.1), 2-amino-4-hydroxy-6-hydroxymethyldihydropteridine diphosphokinase activity (EC 2.7.6.3)
Where:
  2-amino-4-hydroxy-6-hydroxymethyl-7,8-dihydropteridine diphosphate = (2-amino-4-hydroxy-7,8-dihydropteridin-6-yl)methyl trihydrogen diphosphate
  Homologues of folic acid synthesis protein (LOC_OS07G42632.1) = any of GQ55_2G434700, GQ55_5G393800
Next: step 3

Step 3. Dihydropteroate synthase
Reaction: ABENZ + 2-amino-4-hydroxy-6-hydroxymethyl-7,8-dihydropteridine diphosphate -> 7,8-dihydropteroate + PPi
Takes place in: cytosol
Catalysed by: dihydropteroate synthase, dihydropteroate synthase activity (EC 2.5.1.15)
Where:
  ABENZ = 4-aminobenzoic acid
  7,8-dihydropteroate = 7,8-dihydropteroic acid
  dihydropteroate synthase = any of Homologues of folic acid synthesis protein (LOC_OS07G42632.1), GQ55_9G198200

Step 4. dihydrofolate reductase
Reaction: DHF + NADPH + H+ -> NADP+ + THF
Takes place in: cytosol
Catalysed by: GQ55_8G174400, dihydrofolate reductase activity (EC 1.5.1.3)
Where:
  DHF = dihydrofolate(2-)
  THF = (6S)-5,6,7,8-tetrahydrofolate(2-)
Leads on, in another pathway, to: folylpolyglutamate synthetase; tetrahydrofolate synthase; Glycine hydroxymethyltransferase; Glycine hydroxymethyltransferase II

Step 5. phosphoribosylglycinamide formyltransferase
Reaction: 10-formyl-THF + PRGA -> N-Formyl-GAR + THF
Takes place in: cytosol
Catalysed by: GQ55_7G143200, phosphoribosylglycinamide formyltransferase activity (EC 2.1.2.2)
Where:
  10-formyl-THF = 10-formyltetrahydrofolate(2-)
  PRGA = N(1)-(5-phospho-beta-D-ribosyl)glycinamide(1-)
  N-Formyl-GAR = N(2)-formyl-N(1)-(5-phospho-beta-D-ribosyl)glycinamide(2-)

Participating genes (7): GQ55_2G355200, GQ55_2G434700, GQ55_5G393800, GQ55_6G286700, GQ55_7G143200, GQ55_8G174400, GQ55_9G198200

Pathway: Tetrahydrofolate biosynthesis I
Plant Reactome R-PHH-1119265; GO: tetrahydrofolate biosynthetic process (GO:0046654)

Parent pathway: Cofactor biosyntheses